Hexose metabolism in Daphnia galeata

Class: Carbohydrate metabolism. Proteins placed by automatic annotation (unreviewed entries).

Member: aldose 1-epimerase (EC 5.1.3.3). Genes: DGAL_LOCUS2207 (A0A8J2RDY3), DGAL_LOCUS13760 (A0A8J2RSV9)
  alpha-D-glucose = beta-D-glucose [RHEA:10264]
  alpha-D-galactose = beta-D-galactose [RHEA:28675]
Member: hexokinase (EC 2.7.1.1); glucokinase (EC 2.7.1.2). Genes: DGAL_LOCUS4384 (A0A8J2RMD0), DGAL_LOCUS11145 (A0A8J2RSW9)
  D-glucose + ATP = D-glucose 6-phosphate + ADP + H(+) [RHEA:17825]
  a D-hexose + ATP = a D-hexose 6-phosphate + ADP + H(+) [RHEA:22740]
  D-fructose + ATP = D-fructose 6-phosphate + ADP + H(+) [RHEA:16125]
  D-mannose + ATP = D-mannose 6-phosphate + ADP + H(+) [RHEA:11028]
